# MAP2K2
Organism: Homo sapiens
Evidence: text mining, prediction, high-throughput screens or automatic expansion of pathway diagrams; not curated as such by hand
Identifier: P36507
Protein name: Dual specificity mitogen-activated protein kinase kinase 2

Text-mined or predicted regulation:
- CDK5 (Cyclin-dependent kinase 5) acts on MAP2K2 [REACH; PMID 25409143]
- EGF (Pro-epidermal growth factor) acts on MAP2K2 [BEL-Large-Corpus; PMID 17081983]
- FPR2 (N-formyl peptide receptor 2) acts on MAP2K2 [REACH; PMID 32471307]
- HGF (Hepatocyte growth factor) acts on MAP2K2 [BEL-Large-Corpus; PMID 17667909]
- MAPK9 (Mitogen-activated protein kinase 9) acts on MAP2K2 [NetworKIN; PMID 17570479]
- ATF1 (Cyclic AMP-dependent transcription factor ATF-1) induces transcription of MAP2K2 [ExTRI; PMID 10391889]
- ELF4 (ETS-related transcription factor Elf-4) induces transcription of MAP2K2 [ExTRI; PMID 17163490]
- ESR1 (Estrogen receptor) induces transcription of MAP2K2 [ExTRI, PAZAR, DoRothEA confidence D; PMID 24020373]
- NFKB1 complex induces transcription of MAP2K2 [ExTRI; PMID 19359247]
- NFKB1+NFKB2 complex induces transcription of MAP2K2 [ExTRI; PMID 19359247]
- NFKB1+REL complex induces transcription of MAP2K2 [ExTRI; PMID 19359247]
- NFKB1+RELA complex induces transcription of MAP2K2 [ExTRI; PMID 19359247]
- NFKB1+RELB complex induces transcription of MAP2K2 [ExTRI; PMID 19359247]
- NFKB2 complex induces transcription of MAP2K2 [ExTRI; PMID 19359247]
- NFKB2+REL complex induces transcription of MAP2K2 [ExTRI; PMID 19359247]
- NFKB2+RELA complex induces transcription of MAP2K2 [ExTRI; PMID 19359247]
- NFKB2+RELB complex induces transcription of MAP2K2 [ExTRI; PMID 19359247]
- REL complex induces transcription of MAP2K2 [ExTRI; PMID 19359247]
- RELA complex induces transcription of MAP2K2 [ExTRI; PMID 19359247]
- RELA+RELB complex induces transcription of MAP2K2 [ExTRI; PMID 19359247]
- RELB complex induces transcription of MAP2K2 [ExTRI; PMID 19359247]
- REL+RELA complex induces transcription of MAP2K2 [ExTRI; PMID 19359247]
- REL+RELB complex induces transcription of MAP2K2 [ExTRI; PMID 19359247]
- Transcription factors without a cited paper, each regulates transcription of MAP2K2: BRCA1, ZBTB33 [ENCODE-proximal]; CEBPA, EGR1, FOXA1, MITF, RUNX1, SPI1, STAT1, TFAP2C, TP53 [PAZAR, DoRothEA confidence D]; ETS1 [ENCODE-proximal, PAZAR, DoRothEA confidence D]; FOS [HOCOMOCO, PAZAR, DoRothEA confidence C]; HSF1 [ARACNe-GTEx, ReMap, DoRothEA confidence C]; ZBTB7A [ReMap, DoRothEA confidence D]
- Phosphorylation at Ser23 by EGF [BEL-Large-Corpus; PMID 17081983]
- Phosphorylation at Ser222 by KSR1 [NCI-PID; PMID 19219045, 19541618]; PDPK1 [RLIMS-P; PMID 15175348]; MAPK1 [NCI-PID, Reactome; PMID 19541618]; MAPK3 [NCI-PID, Reactome; PMID 19541618]; HGF [BEL-Large-Corpus; PMID 17667909]
- Phosphorylation at Ser226 by KSR1 [NCI-PID; PMID 19219045, 19541618]; MAPK1 [NCI-PID, Reactome; PMID 19541618]; MAPK3 [NCI-PID, Reactome; PMID 19541618]; HGF [BEL-Large-Corpus; PMID 17667909]
- Phosphorylation at Ser372 by MAP3K8 [PhosphoNetworks]
- Phosphorylation at Thr394 by FPR2 [REACH; PMID 32471307]; CDK5 [REACH; PMID 25409143]; MAPK9 [KEA; PMID 17570479]